PlantSEED subsystem: Pyridoxine (vitamin B6) biosynthesis

Organism: Vitis vinifera. PlantSEED functional roles with their genes and reactions; genes were assigned by protein similarity to curated Arabidopsis enzymes.

Pyridoxal reductase (EC 1.1.1.65)
  genes: GSVIVT01038618001
  NADP + Pyridoxol <=> NADPH + H+ + Pyridoxal
Pyridoxal kinase (EC 2.7.1.35)
  genes: GSVIVT01030869001
  ATP + Pyridoxol <=> ADP + H+ + Pyridoxine phosphate
  ATP + PM <=> ADP + H+ + Pyridoxamine phosphate
  ATP + Pyridoxal <=> ADP + Pyridoxal phosphate + H+
Pyridoxamine 5'-phosphate oxidase (EC 1.4.3.5)
  genes: GSVIVT01009125001
  O2 + Pyridoxine phosphate => Pyridoxal phosphate + H2O2
  H2O + O2 + Pyridoxamine phosphate => NH3 + Pyridoxal phosphate + H2O2
Pyridoxine biosynthesis glutamine amidotransferase, glutaminase subunit (EC 2.4.2.-)
  genes: GSVIVT01025172001
  L-Glutamine + ribose-5-phosphate + Glyceraldehyde3-phosphate => 3 H2O + Phosphate + Pyridoxal phosphate + L-Glutamate + H+
Pyridoxine biosynthesis glutamine amidotransferase, synthase subunit (EC 2.4.2.-)
  genes: GSVIVT01017087001, GSVIVT01024735001
  L-Glutamine + ribose-5-phosphate + Glyceraldehyde3-phosphate => 3 H2O + Phosphate + Pyridoxal phosphate + L-Glutamate + H+

Class: Cofactors

MetaCyc pathways covered: pyridoxal 5'-phosphate salvage I; pyridoxal 5'-phosphate biosynthesis II